Pathway: beta-Alanine metabolism - Pantoea anthophila
KEGG pathway pano00410
Organism: Pantoea anthophila (Prokaryotes > Bacteria > Enterobacteria > Pantoea)
Projected from a reference pathway through KEGG orthologs, so not all of it need apply to this organism.
Only part of this genome's gene assignments is listed here.
Class: Metabolism > Metabolism of other amino acids

Reactions:
Propenoyl-CoA <=> 3-Hydroxypropionyl-CoA. 3-Hydroxypropionyl-CoA <=> Propenoyl-CoA + H2O (R03045, EC 4.2.1.17). Catalysed by 3-hydroxyacyl-CoA dehydrogenase / enoyl-CoA hydratase / 3-hydroxybutyryl-CoA epimerase: fadJ (OJ965_08155); 3-hydroxyacyl-CoA dehydrogenase / enoyl-CoA hydratase / 3-hydroxybutyryl-CoA epimerase / enoyl-CoA isomerase: fadB (OJ965_19905).
3-Oxopropanoate => Acetyl-CoA. 3-Oxopropanoate + CoA + NAD+ <=> Acetyl-CoA + CO2 + NADH + H+ (R00705, EC 1.2.1.18, 1.2.1.27). Catalysed by malonate-semialdehyde dehydrogenase (acetylating) / methylmalonate-semialdehyde dehydrogenase: OJ965_03985.
3-Oxopropanoate => Acetyl-CoA. 3-Oxopropanoate + CoA + NADP+ <=> Acetyl-CoA + CO2 + NADPH + H+ (R00706, EC 1.2.1.18). Catalysed by malonate-semialdehyde dehydrogenase (acetylating) / methylmalonate-semialdehyde dehydrogenase: OJ965_03985.
beta-Alanine <=> 3-Oxopropanoate. beta-Alanine + 2-Oxoglutarate <=> 3-Oxopropanoate + L-Glutamate (R00908, EC 2.6.1.19). Catalysed by 4-aminobutyrate aminotransferase: gabT (OJ965_00595); 4-aminobutyrate aminotransferase / (S)-3-amino-2-methylpropionate transaminase / 5-aminovalerate transaminase: gabT (OJ965_09510).
beta-Alanine => Pantothenate. ATP + (R)-Pantoate + beta-Alanine <=> AMP + Diphosphate + Pantothenate (R02473, EC 6.3.2.1). Catalysed by pantoate--beta-alanine ligase: panC (OJ965_17455).
L-Aspartate => beta-Alanine. L-Aspartate <=> beta-Alanine + CO2 (R00489, EC 4.1.1.11). Catalysed by aspartate 1-decarboxylase: panD (OJ965_17460).
3-Aminopropanal => beta-Alanine. 3-Aminopropanal + NAD+ + H2O <=> beta-Alanine + NADH + H+ (R00904, EC 1.2.1.3). Catalysed by aldehyde dehydrogenase (NAD+): OJ965_09455.
4-Aminobutyraldehyde => 4-Aminobutanoate. 4-Aminobutyraldehyde + NAD+ + H2O <=> 4-Aminobutanoate + NADH + H+ (R02549, EC 1.2.1.3). Catalysed by aldehyde dehydrogenase (NAD+): OJ965_09455.
